Organism: Lotus japonicus
Source: MapMan bin assignment (PLAZA 5.0)

N-acetylglucosamine transferase complex (8):
Lj2g0001157, Lj2g0016890, Lj1g0021626, Lj3g0001995, Lj3g0025421, Lj3g0019907, Lj3g0008015, Lj3g0027197

N-acetylglucosaminyl-phosphatidylinositol de-N-acetylase (2):
Lj4g0004659, Lj6g0005186

Mannosyltransferase-I complex (2):
Lj3g0020284, Lj6g0028231

Mannosyltransferase-II (2):
Lj3g0012221, LjContig00141g0028139

Mannosyltransferase-III (1):
Lj4g0016840

Phosphoethanolamine transferase-I (1):
Lj1g0011358

Phosphoethanolamine transferase-II (1):
Lj6g0018730

Phosphodiesterase (2):
Lj2g0001674, Lj4g0015635

MapMan bin: Protein modification > lipidation > glycophosphatidylinositol (GPI) anchor addition > GPI pre-assembly
Identifier: 18.3.4.1
Parent bin: Protein modification > lipidation > glycophosphatidylinositol (GPI) anchor addition
Child terms with annotated genes: Protein modification > lipidation > glycophosphatidylinositol (GPI) anchor addition > GPI pre-assembly > GPI N-acetylglucosamine transferase complex (8); Protein modification > lipidation > glycophosphatidylinositol (GPI) anchor addition > GPI pre-assembly > N-acetylglucosaminyl-phosphatidylinositol de-N-acetylase (PIG-L) (2); Protein modification > lipidation > glycophosphatidylinositol (GPI) anchor addition > GPI pre-assembly > mannosyltransferase-I complex (2); Protein modification > lipidation > glycophosphatidylinositol (GPI) anchor addition > GPI pre-assembly > mannosyltransferase-II (PIG-V) (2); Protein modification > lipidation > glycophosphatidylinositol (GPI) anchor addition > GPI pre-assembly > mannosyltransferase-III (PIG-B) (1); Protein modification > lipidation > glycophosphatidylinositol (GPI) anchor addition > GPI pre-assembly > phosphoethanolamine transferase-I (PIG-N) (1); Protein modification > lipidation > glycophosphatidylinositol (GPI) anchor addition > GPI pre-assembly > phosphoethanolamine transferase-II (PIG-F) (1); Protein modification > lipidation > glycophosphatidylinositol (GPI) anchor addition > GPI pre-assembly > phosphodiesterase (PIG-O) (2)
